Organism: Marchantia polymorpha
Source: MapMan bin assignment (MapMan store resource 538)

Genes assigned to this bin (1):
- mapoly0022s0123

MapMan bin: RNA processing > organelle machinery > pre-RNA splicing > plastidial RNA splicing > basal splicing factor (WTF1)
Identifier: 16.6.1.1.9
Parent bin: RNA processing > organelle machinery > pre-RNA splicing > plastidial RNA splicing
